# Lipoic acid metabolism - Trichothermofontia sichuanensis
KEGG pathway tsz00785
Organism: Trichothermofontia sichuanensis (Prokaryotes > Bacteria > Cyanobacteriota > Trichothermofontia)
The steps and any description are KEGG's general ones. This genome's genes are matched to them by orthology.
Class: Metabolism > Metabolism of cofactors and vitamins

Pyruvate oxidation, pyruvate => acetyl-CoA (module M00307, complete in this genome):
1) Pyruvate + Thiamin diphosphate => 2-(alpha-Hydroxyethyl)thiamine diphosphate. Pyruvate + Thiamin diphosphate <=> 2-(alpha-Hydroxyethyl)thiamine diphosphate + CO2 (R00014, EC 1.2.4.1). Catalysed by pyruvate dehydrogenase E1 component subunit alpha: pdhA (OOK60_11420); pyruvate dehydrogenase E1 component subunit beta: OOK60_16890.
2) 2-(alpha-Hydroxyethyl)thiamine diphosphate + Enzyme N6-(lipoyl)lysine <=> [Dihydrolipoyllysine-residue acetyltransferase] S-acetyldihydrolipoyllysine + Thiamin diphosphate (R03270, EC 1.2.4.1). Catalysed by pyruvate dehydrogenase E1 component subunit alpha: pdhA; pyruvate dehydrogenase E1 component subunit beta: OOK60_16890.
3) [Dihydrolipoyllysine-residue acetyltransferase] S-acetyldihydrolipoyllysine => Acetyl-CoA + Enzyme N6-(dihydrolipoyl)lysine. Acetyl-CoA + Enzyme N6-(dihydrolipoyl)lysine <=> CoA + [Dihydrolipoyllysine-residue acetyltransferase] S-acetyldihydrolipoyllysine (R02569, EC 2.3.1.12). Catalysed by pyruvate dehydrogenase E2 component (dihydrolipoyllysine-residue acetyltransferase): OOK60_04135.
- Alternative to steps 1-3: Pyruvate => Acetyl-CoA. Pyruvate + CoA + NAD+ <=> Acetyl-CoA + CO2 + NADH + H+ (R00209, EC 1.2.1.104). Catalysed by pyruvate dehydrogenase E1 component subunit alpha: pdhA; pyruvate dehydrogenase E1 component subunit beta: OOK60_16890; dihydrolipoyl dehydrogenase: lpdA (OOK60_18630); pyruvate dehydrogenase E2 component (dihydrolipoyllysine-residue acetyltransferase): OOK60_04135. Alternatively: 2 Reduced ferredoxin + Acetyl-CoA + CO2 + 2 H+ <=> 2 Oxidized ferredoxin + Pyruvate + CoA (R01196, EC 1.2.7.1). Catalysed by pyruvate-ferredoxin/flavodoxin oxidoreductase: nifJ (OOK60_00110). Alternatively: Pyruvate + CoA + Oxidized flavodoxin <=> Acetyl-CoA + CO2 + Reduced flavodoxin (R10866, EC 1.2.8.1). Catalysed by pyruvate-ferredoxin/flavodoxin oxidoreductase: nifJ.
4) Enzyme N6-(dihydrolipoyl)lysine <=> Enzyme N6-(lipoyl)lysine. Enzyme N6-(dihydrolipoyl)lysine + NAD+ <=> Enzyme N6-(lipoyl)lysine + NADH + H+ (R07618, EC 1.8.1.4). Catalysed by dihydrolipoyl dehydrogenase: lpdA.

Lipoic acid biosynthesis, plants and bacteria, octanoyl-ACP => dihydrolipoyl-E2/H (module M00881, complete in this genome):
1) Octanoyl-[acp] => [Lipoyl-carrier protein E2]-N6-octanoyl-L-lysine. Octanoyl-[acp] + Lipoyl-carrier protein E2 <=> [Lipoyl-carrier protein E2]-N6-octanoyl-L-lysine + Acyl-carrier protein (R12427, EC 2.3.1.181). Catalysed by lipoyl(octanoyl) transferase: lipB (OOK60_06170).
2) [Lipoyl-carrier protein E2]-N6-octanoyl-L-lysine => Enzyme N6-(dihydrolipoyl)lysine. [Lipoyl-carrier protein E2]-N6-octanoyl-L-lysine + [Fe-S] cluster scaffold protein carrying a [4Fe-4S]2+ cluster + 2 S-Adenosyl-L-methionine + 2 Reduced [2Fe-2S] ferredoxin + 8 H+ <=> Enzyme N6-(dihydrolipoyl)lysine + [Fe-S] cluster scaffold protein + 2 Hydrogen sulfide + 4 Fe2+ + 2 L-Methionine + 2 5'-Deoxyadenosine + 2 Oxidized [2Fe-2S] ferredoxin (R12423, EC 2.8.1.8). Catalysed by lipoyl synthase: lipA (OOK60_09445), lipA (OOK60_11875).
3) From the substrate of step 1: Octanoyl-[acp] => [Glycine cleavage system H]-N6-octanoyl-L-lysine. Octanoyl-[acp] + Glycine cleavage system H <=> [Glycine cleavage system H]-N6-octanoyl-L-lysine + Acyl-carrier protein (R12428, EC 2.3.1.181). Catalysed by lipoyl(octanoyl) transferase: lipB.
4) [Glycine cleavage system H]-N6-octanoyl-L-lysine => Dihydrolipoylprotein. [Glycine cleavage system H]-N6-octanoyl-L-lysine + [Fe-S] cluster scaffold protein carrying a [4Fe-4S]2+ cluster + 2 S-Adenosyl-L-methionine + 2 Reduced [2Fe-2S] ferredoxin + 8 H+ <=> Dihydrolipoylprotein + [Fe-S] cluster scaffold protein + 2 Hydrogen sulfide + 4 Fe2+ + 2 L-Methionine + 2 5'-Deoxyadenosine + 2 Oxidized [2Fe-2S] ferredoxin (R12424, EC 2.8.1.8). Catalysed by lipoyl synthase: lipA.

Glycine cleavage system (module M00621, complete in this genome):
1) Glycine + Lipoylprotein <=> [Protein]-S8-aminomethyldihydrolipoyllysine + CO2 (R03425, EC 1.4.4.2). Catalysed by glycine cleavage system P protein (glycine dehydrogenase) subunit 1: gcvPA (OOK60_07795); glycine cleavage system P protein (glycine dehydrogenase) subunit 2: gcvPB (OOK60_02565).
2) [Protein]-S8-aminomethyldihydrolipoyllysine + Tetrahydrofolate <=> Dihydrolipoylprotein + 5,10-Methylenetetrahydrofolate + Ammonia (R04125, EC 2.1.2.10). Catalysed by glycine cleavage system T protein (aminomethyltransferase): gcvT (OOK60_00860).
3) Dihydrolipoylprotein <=> Lipoylprotein. Dihydrolipoylprotein + NAD+ <=> Lipoylprotein + NADH + H+ (R03815, EC 1.8.1.4). Catalysed by dihydrolipoyl dehydrogenase: lpdA.
4) From the substrate of step 2: Glycine + Tetrahydrofolate => Ammonia + 5,10-Methylenetetrahydrofolate. Glycine + Tetrahydrofolate + NAD+ <=> 5,10-Methylenetetrahydrofolate + Ammonia + CO2 + NADH + H+ (R01221, EC 1.4.1.27). Catalysed by glycine cleavage system P protein (glycine dehydrogenase) subunit 1: gcvPA; glycine cleavage system P protein (glycine dehydrogenase) subunit 2: gcvPB; dihydrolipoyl dehydrogenase: lpdA; glycine cleavage system T protein (aminomethyltransferase): gcvT; glycine cleavage system H protein: gcvH (OOK60_18795).

Further reactions:
- (R)-Lipoate => Lipoyl-AMP. ATP + (R)-Lipoate <=> Diphosphate + Lipoyl-AMP (R07770, EC 6.3.1.20). Catalysed by lipoate---protein ligase: OOK60_13865.
- Octanoic acid => [Lipoyl-carrier protein E2]-N6-octanoyl-L-lysine. ATP + Octanoic acid + Lipoyl-carrier protein E2 <=> [Lipoyl-carrier protein E2]-N6-octanoyl-L-lysine + AMP + Diphosphate (R12429, EC 6.3.1.20). Catalysed by lipoate---protein ligase: OOK60_13865.
- (R)-Lipoate => Lipoylprotein. ATP + (R)-Lipoate + Glycine cleavage system H <=> Lipoylprotein + AMP + Diphosphate (R12433, EC 6.3.1.20). Catalysed by lipoate---protein ligase: OOK60_13865.
- Dihydrolipoate => Dihydrolipoyl-AMP. ATP + Dihydrolipoate <=> Dihydrolipoyl-AMP + Diphosphate (R12434). Catalysed by lipoate---protein ligase: OOK60_13865.
- (R)-Lipoate => Enzyme N6-(lipoyl)lysine. ATP + (R)-Lipoate + Lipoyl-carrier protein E2 <=> Enzyme N6-(lipoyl)lysine + AMP + Diphosphate (R12449, EC 6.3.1.20). Catalysed by lipoate---protein ligase: OOK60_13865.

Modules complete in this genome:
- Glycine cleavage system (M00621)
- Pyruvate oxidation, pyruvate => acetyl-CoA (M00307)
- Lipoic acid biosynthesis, plants and bacteria, octanoyl-ACP => dihydrolipoyl-E2/H (M00881)
